Coenzyme A biosynthesis in Palleronia aestuarii

Class: Cofactor biosynthesis. Proteins placed by automatic annotation (unreviewed entries).

Sub-pathway: CoA from (R)-pantothenate
Step 1 of 5: pantothenate kinase (EC 2.7.1.33). Genes: coaX (LX81_01347, A0A2W7P2F6)
  (R)-pantothenate + ATP = (R)-4'-phosphopantothenate + ADP + H(+) [RHEA:16373]
Step 3 of 5: phosphopantothenoylcysteine decarboxylase (EC 4.1.1.36); phosphopantothenate--cysteine ligase (CTP) (EC 6.3.2.5). Genes: coaBC (LX81_01034, A0A2W7NP65)
  N-[(R)-4-phosphopantothenoyl]-L-cysteine + H(+) = (R)-4'-phosphopantetheine + CO2 [RHEA:16793]
  (R)-4'-phosphopantothenate + L-cysteine + CTP = N-[(R)-4-phosphopantothenoyl]-L-cysteine + CMP + diphosphate + H(+) [RHEA:19397]
Step 4 of 5: pantetheine-phosphate adenylyltransferase (EC 2.7.7.3). Genes: coaD (LX81_01081, A0A2W7Q9P6)
  (R)-4'-phosphopantetheine + ATP + H(+) = 3'-dephospho-CoA + diphosphate [RHEA:19801]
Step 5 of 5: dephospho-CoA kinase (EC 2.7.1.24). Genes: coaE (LX81_00670, A0A2W7P0I9)
  3'-dephospho-CoA + ATP = ADP + CoA + H(+) [RHEA:18245]
